Transport, extracellular in Salegentibacter holothuriorum DSM 23405
Subsystem of EMBL GEMs Salegentibacter holothuriorum DSM 23405, a genome-scale metabolic model of Salegentibacter holothuriorum DSM 23405. It holds 27 reactions and 22 genes.
The model file names no subsystems; reactions are grouped by the subsystem or pathway that their identifiers have in BiGG, VMH, KEGG or MetaCyc, so a group may be only a fragment of its pathway.

1. Acetaldehyde reversible transport
   Acetaldehyde [extracellular space] <=> Acetaldehyde [cytosol]
   Genes: none (spontaneous)

2. L alanine reversible transport via proton symport
   L-Alanine [extracellular space] + H+ [extracellular space] <=> L-Alanine [cytosol] + H+ [cytosol]
   Genes: WP_079720945.1

3. Alanine-Sodium symporter
   L-Alanine [extracellular space] + Sodium [extracellular space] => L-Alanine [cytosol] + Sodium [cytosol]
   Genes: WP_079720931.1 or WP_079720945.1

4. D arabinose reversible transport
   D Arabinose [extracellular space] <=> D Arabinose [cytosol]

5. Choline transport via proton symport
   Choline [extracellular space] + H+ [extracellular space] <=> Choline [cytosol] + H+ [cytosol]
   Genes: WP_079721054.1

6. CO2 transporter via diffusion
   CO2 [extracellular space] <=> CO2 [cytosol]
   Genes: none (spontaneous)

7. Deoxyadenosine transport in via proton symport
   Deoxyadenosine [extracellular space] + H+ [extracellular space] => Deoxyadenosine [cytosol] + H+ [cytosol]
   Genes: WP_079721711.1

8. Deoxycytidine transport in via proton symport
   Deoxycytidine [extracellular space] + H+ [extracellular space] => Deoxycytidine [cytosol] + H+ [cytosol]
   Genes: WP_079721711.1

9. Deoxyribose transport via ABC system
   ATP [cytosol] + H2O [cytosol] + Deoxyribose [extracellular space] => ADP [cytosol] + H+ [cytosol] + Phosphate [cytosol] + Deoxyribose [cytosol]

10. Deoxyuridine transport in via proton symport
   Deoxyuridine [extracellular space] + H+ [extracellular space] => Deoxyuridine [cytosol] + H+ [cytosol]
   Genes: WP_079721711.1

11. Ethanolamine transport via diffusion  extracellular
   Ethanolamine [extracellular space] <=> Ethanolamine [cytosol]

12. L-fucose transport via proton symport
   L-Fucose [extracellular space] + H+ [extracellular space] <=> L-Fucose [cytosol] + H+ [cytosol]
   Genes: WP_079721500.1

13. D-glucose transport in via proton symport
   D-Glucose [extracellular space] + H+ [extracellular space] => D-Glucose [cytosol] + H+ [cytosol]
   Genes: WP_079720671.1

14. Glycine reversible transport via proton symport
   Glycine [extracellular space] + H+ [extracellular space] <=> Glycine [cytosol] + H+ [cytosol]
   Genes: WP_079720945.1

15. H2O transport via diffusion
   H2O [extracellular space] <=> H2O [cytosol]
   Genes: none (spontaneous)

16. H2St
   Hydrogen sulfide [extracellular space] <=> Hydrogen sulfide [cytosol]
   Genes: none (spontaneous)

17. Potassium reversible transport  via proton symport
   H+ [extracellular space] + Potassium [extracellular space] => H+ [cytosol] + Potassium [cytosol]
   Genes: WP_079719322.1 or WP_079720831.1 or WP_079721571.1

18. Lactose transport via proton symport
   H+ [extracellular space] + Lactose [extracellular space] <=> H+ [cytosol] + Lactose [cytosol]

19. Melibiose transport in via symport
   H+ [extracellular space] + Melibiose [extracellular space] => H+ [cytosol] + Melibiose [cytosol]

20. Sodium proton antiporter  HNA is 11
   Sodium [cytosol] + H+ [extracellular space] => H+ [cytosol] + Sodium [extracellular space]
   Genes: WP_079718971.1 or WP_079719900.1 or WP_079719901.1 or WP_079719902.1 or WP_079719903.1 or WP_079719904.1 or WP_079719905.1 or WP_079719906.1 or WP_079720835.1 or WP_079722136.1

21. Ammonia reversible transport
   Ammonium [extracellular space] <=> Ammonium [cytosol]
   Genes: none (spontaneous)

22. NMN permease
   NMN [extracellular space] => NMN [cytosol]
   Genes: WP_079719873.1

23. O2 transport  diffusion
   O2 [extracellular space] <=> O2 [cytosol]
   Genes: none (spontaneous)

24. L proline reversible transport via proton symport
   H+ [extracellular space] + L-Proline [extracellular space] <=> H+ [cytosol] + L-Proline [cytosol]
   Genes: WP_079719761.1

25. SO4t4 2
   2 Sodium [extracellular space] + Sulfate [extracellular space] => 2 Sodium [cytosol] + Sulfate [cytosol]
   Genes: WP_079720304.1

26. Uridine transport in via proton symport
   H+ [extracellular space] + Uridine [extracellular space] => H+ [cytosol] + Uridine [cytosol]
   Genes: WP_079721711.1

27. Xanthine reversible transport
   Xanthine [extracellular space] <=> Xanthine [cytosol]

Genes: WP_079720945.1, WP_079720931.1, WP_079721054.1, WP_079721711.1, WP_079721500.1, WP_079720671.1, WP_079719322.1, WP_079720831.1, WP_079721571.1, WP_079718971.1, WP_079719900.1, WP_079719901.1, WP_079719902.1, WP_079719903.1, WP_079719904.1, WP_079719905.1, WP_079719906.1, WP_079720835.1, WP_079722136.1, WP_079719873.1, WP_079719761.1, WP_079720304.1